Organism: Pseudolactococcus insecticola. Proteins placed by automatic annotation (unreviewed entries).

Sub-pathway: L-glutamate 5-semialdehyde from L-glutamate
Step 1 of 2: glutamate 5-kinase (EC 2.7.2.11). Genes: proB (Hs20B_01310, A0A6A0B4W1)
  L-glutamate + ATP = L-glutamyl 5-phosphate + ADP [RHEA:14877]
Step 2 of 2: glutamate-5-semialdehyde dehydrogenase (EC 1.2.1.41). Genes: proA (Hs20B_01340, A0A6A0B3W6)
  L-glutamate 5-semialdehyde + phosphate + NADP(+) = L-glutamyl 5-phosphate + NADPH + H(+) [RHEA:19541]

Sub-pathway: L-proline from L-glutamate 5-semialdehyde
Step 1 of 1: pyrroline-5-carboxylate reductase (EC 1.5.1.2). Genes: proC (Hs20B_13760, A0A6A0B938)
  L-proline + NAD(+) = (S)-1-pyrroline-5-carboxylate + NADH + 2 H(+) [RHEA:14105]
  L-proline + NADP(+) = (S)-1-pyrroline-5-carboxylate + NADPH + 2 H(+) [RHEA:14109]

Pathway: L-proline biosynthesis (amino-acid biosynthesis) in Pseudolactococcus insecticola.
